Organism: Oryza sativa ssp. japonica
Source: MapMan bin assignment (PLAZA 5.0)

Genes assigned to this bin (3):
- LOC4332912 (10 kDa chaperonin, mitochondrial)
- LOC4344071 (10 kDa chaperonin, mitochondrial)
- LOC4349426 (10 kDa chaperonin 1, chloroplastic)

MapMan bin: Protein homeostasis > protein quality control > Hsp60 chaperone system > Hsp60-co-chaperone (Hsp10)
Identifier: 19.1.7.3
Parent bin: Protein homeostasis > protein quality control > Hsp60 chaperone system
